A KEGG organism pathway
Organism: Thauera sinica (Prokaryotes > Bacteria > Betaproteobacteria > Thauera)
Genes are placed on KEGG's reference pathway by orthology. The organism may not use every step.

## Reactions
L-Tyrosine <=> 3-(4-Hydroxyphenyl)pyruvate. L-Tyrosine + 2-Oxoglutarate <=> 3-(4-Hydroxyphenyl)pyruvate + L-Glutamate (R00734, EC 2.6.1.57, 2.6.1.9). Catalysed by histidinol-phosphate aminotransferase: CCZ27_00830, CCZ27_04730; aromatic-amino-acid transaminase: CCZ27_07145.
Prephenate => 3-(4-Hydroxyphenyl)pyruvate. Prephenate + NAD+ <=> 3-(4-Hydroxyphenyl)pyruvate + CO2 + NADH + H+ (R01728, EC 1.3.1.12). Catalysed by prephenate dehydrogenase: CCZ27_04735.

This pathway is Novobiocin biosynthesis - Thauera sinica.
KEGG pathway thk00401
Class: Metabolism > Biosynthesis of other secondary metabolites
